Pathway: Base excision repair - Erysipelothrix larvae
KEGG pathway erl03410
Organism: Erysipelothrix larvae (Prokaryotes > Bacteria > other Bacillota > Erysipelothrix)
Genes are placed on KEGG's reference pathway by orthology. The organism may not use every step.
Class: Genetic Information Processing > Replication and repair

Base excision repair (BER) is the predominant DNA damage repair pathway for the processing of small base lesions, derived from oxidation and alkylation damages. BER is normally defined as DNA repair initiated by lesion-specific DNA glycosylases and completed by either of the two sub-pathways: short-patch BER where only one nucleotide is replaced and long-patch BER where 2-13 nucleotides are replaced. Each sub-pathway of BER relies on the formation of protein complexes that assemble at the site of the DNA lesion and facilitate repair in a coordinated fashion. This process of complex formation appears to provide an increase in specificity and efficiency to the BER pathway, thereby facilitating the maintenance of genome integrity by preventing the accumulation of highly toxic repair intermediates.

Genes:
AOC36_04255: endonuclease III [K10773; EC 3.2.2.-, 4.2.99.18]
AOC36_01530: uracil-DNA glycosylase [K03648; EC 3.2.2.27]
AOC36_01685: A/G-specific adenine glycosylase [K03575; EC 3.2.2.31]
AOC36_05335: DNA-formamidopyrimidine glycosylase [K10563; EC 3.2.2.23, 4.2.99.18]
AOC36_09770: hypothetical protein [K13529; EC 3.2.2.21]
AOC36_07180: DNA-3-methyladenine glycosylase [K01246; EC 3.2.2.20]
AOC36_11645: DNA-3-methyladenine glycosylase [K01246; EC 3.2.2.20]
AOC36_00230: exodeoxyribonuclease III [K01142; EC 3.1.11.2]
AOC36_10000: endonuclease IV [K01151; EC 3.1.21.2]
AOC36_04090: hypothetical protein [K07462; EC 3.1.-.-]
ligA (AOC36_01120): aromatic ring-opening dioxygenase LigA [K01972; EC 6.5.1.2]
